L-lysine biosynthesis via DAP pathway in Butyricicoccus porcorum

Class: Amino-acid biosynthesis. Proteins placed by automatic annotation (unreviewed entries).

Sub-pathway: (S)-tetrahydrodipicolinate from L-aspartate
Step 1 of 4: aspartate kinase (EC 2.7.2.4). Genes: CBW42_00870 (A0A252F7Q9)
  L-aspartate + ATP = 4-phospho-L-aspartate + ADP [RHEA:23776]
Step 3 of 4: 4-hydroxy-tetrahydrodipicolinate synthase (EC 4.3.3.7). Genes: dapA (CBW42_09045, A0A252F303)
  L-aspartate 4-semialdehyde + pyruvate = (2S,4S)-4-hydroxy-2,3,4,5-tetrahydrodipicolinate + H2O + H(+) [RHEA:34171]
Step 4 of 4: 4-hydroxy-tetrahydrodipicolinate reductase (EC 1.17.1.8). Genes: dapB (CBW42_09040, A0A252F378)
  (S)-2,3,4,5-tetrahydrodipicolinate + NAD(+) + H2O = (2S,4S)-4-hydroxy-2,3,4,5-tetrahydrodipicolinate + NADH + H(+) [RHEA:35323]
  (S)-2,3,4,5-tetrahydrodipicolinate + NADP(+) + H2O = (2S,4S)-4-hydroxy-2,3,4,5-tetrahydrodipicolinate + NADPH + H(+) [RHEA:35331]

Sub-pathway: LL-2,6-diaminopimelate from (S)-tetrahydrodipicolinate (aminotransferase route)
Step 1 of 1: LL-diaminopimelate aminotransferase (EC 2.6.1.83). Genes: dapL (CBW42_10600, A0A252F2K2)
  (2S,6S)-2,6-diaminopimelate + 2-oxoglutarate = (S)-2,3,4,5-tetrahydrodipicolinate + L-glutamate + H2O + H(+) [RHEA:23988]

Sub-pathway: DL-2,6-diaminopimelate from LL-2,6-diaminopimelate
Step 1 of 1: diaminopimelate epimerase (EC 5.1.1.7). Genes: dapF (CBW42_10590, A0A252F2G1)
  (2S,6S)-2,6-diaminopimelate = meso-2,6-diaminopimelate [RHEA:15393]

Not placed at a step:
Other members. Genes: CBW42_09050 (A0A252F306)
